# Medtr1g085040 targets (part 1 of 2)

Organism: Medicago truncatula
Source: PlantRegMap
Method: promoter scan with the factor's binding motif, no further support

Genes with the motif in their promoter (2160):
Medtr1g056280, Medtr4g069930, Medtr7g098020, Medtr3g029820, Medtr3g110130, Medtr7g105890, Medtr0048s0020, Medtr1g023330, Medtr5g004940, Medtr2g061450, Medtr8g079840, Medtr1g102780, Medtr5g094760, Medtr4g016620, Medtr7g076660, Medtr2g102420, Medtr8g090190, Medtr4g034060, Medtr8g087650, Medtr1g067320, Medtr3g452270, Medtr3g040420, Medtr6g006260, Medtr8g076430, Medtr2g086200,
Medtr0095s0070, Medtr1g105920, Medtr0115s0050, Medtr6g080720, Medtr1g027440, Medtr3g082540, Medtr6g092600, Medtr4g060450, Medtr2g041670, Medtr7g007780, Medtr8g036195, Medtr5g031210, Medtr3g099460, Medtr3g010350, Medtr4g027040, Medtr5g038890, Medtr4g428420, Medtr1g046300, Medtr7g079230, Medtr7g028710, Medtr3g020800, Medtr2g061460, Medtr7g033470, Medtr4g107040, Medtr4g050762,
Medtr5g043215, Medtr7g451740, Medtr5g034840, Medtr3g017480, Medtr5g031480, Medtr1g073890, Medtr6g472270, Medtr8g068000, Medtr6g043640, Medtr2g026670, Medtr1g094135, Medtr3g466540, Medtr2g083220, Medtr8g045440, Medtr8g463380, Medtr1g083750, Medtr2g030210, Medtr8g091280, Medtr4g055610, Medtr4g129670, Medtr4g091280, Medtr3g111420, Medtr7g106840, Medtr1g077800, Medtr0018s0170,
Medtr4g106750, Medtr4g035550, Medtr3g020520, Medtr5g011540, Medtr8g092630, Medtr1g031300, Medtr3g011820, Medtr4g077707, Medtr3g450780, Medtr1g054965, Medtr5g085300, Medtr3g011470, Medtr4g123850, Medtr6g023470, Medtr1g069085, Medtr5g086820, Medtr8g091720, Medtr0373s0040, Medtr3g113210, Medtr3g015120, Medtr6g088660, Medtr2g076093, Medtr4g084870, Medtr7g077015, Medtr7g116180,
Medtr1g031710, Medtr7g407060, Medtr5g086410, Medtr8g469560, Medtr2g037505, Medtr7g032860, Medtr4g051000, Medtr3g095570, Medtr4g071120, Medtr8g011280, Medtr5g007670, Medtr8g087970, Medtr3g462070, Medtr8g020610, Medtr6g014890, Medtr7g072870, Medtr7g080560, Medtr2g035620, Medtr7g026520, Medtr1g038960, Medtr5g016110, Medtr3g062440, Medtr8g028090, Medtr7g090775, Medtr3g077080,
Medtr2g064460, Medtr6g039470, Medtr1g033770, Medtr7g047540, Medtr5g059190, Medtr8g023440, Medtr1g051365, Medtr8g075195, Medtr7g109250, Medtr4g077610, Medtr8g064450, Medtr2g101180, Medtr8g059115, Medtr3g056695, Medtr4g108130, Medtr7g014360, Medtr4g035630, Medtr2g027670, Medtr7g445250, Medtr2g073560, Medtr5g037380, Medtr7g498240, Medtr4g034100, Medtr0036s0280, Medtr3g096900,
Medtr8g086430, Medtr1g021610, Medtr4g088605, Medtr7g108890, Medtr5g022430, Medtr2g064760, Medtr6g016020, Medtr5g038850, Medtr2g008840, Medtr2g066020, Medtr8g056180, Medtr3g110430, Medtr7g114340, Medtr3g095640, Medtr3g006850, Medtr4g023120, Medtr8g058330, Medtr6g042000, Medtr1g085930, Medtr7g090120, Medtr8g042440, Medtr8g470010, Medtr3g079780, Medtr6g015595, Medtr6g015730,
Medtr3g095210, Medtr2g026710, Medtr1346s0010, Medtr3g104525, Medtr4g094500, Medtr4g006630, Medtr5g022580, Medtr4g127980, Medtr2g007620, Medtr8g080080, Medtr6g048090, Medtr1g492940, Medtr5g064150, Medtr1g029120, Medtr1g114280, Medtr5g012650, Medtr0264s0030, Medtr6g070940, Medtr2g437070, Medtr1g109200, Medtr4g130620, Medtr3g096250, Medtr4g052270, Medtr7g022290, Medtr4g115410,
Medtr4g094895, Medtr6g018650, Medtr6g016310, Medtr3g113780, Medtr1g112230, Medtr1g016080, Medtr3g010880, Medtr3g035810, Medtr2g063090, Medtr8g005120, Medtr8g018570, Medtr8g079910, Medtr4g006570, Medtr4g036980, Medtr6g005550, Medtr5g025420, Medtr4g036270, Medtr4g124740, Medtr2g035070, Medtr7g083900, Medtr4g028790, Medtr6g083180, Medtr0595s0030, Medtr1g085650, Medtr3g073100,
Medtr1077s0010, Medtr1g067140, Medtr2g081805, Medtr3g437460, Medtr8g086400, Medtr3g077090, Medtr6g082330, Medtr3g055830, Medtr5g024040, Medtr1g115840, Medtr3g062150, Medtr3g115910, Medtr1g088225, Medtr2g033780, Medtr4g045730, Medtr3g067985, Medtr5g083540, Medtr2g040720, Medtr7g025650, Medtr5g086250, Medtr6g015890, Medtr3g058460, Medtr2g059120, Medtr3g098960, Medtr1g090960,
Medtr7g080020, Medtr6g033585, Medtr4g067230, Medtr4g129165, Medtr3g101900, Medtr7g018880, Medtr4g050460, Medtr1g055295, Medtr1g111510, Medtr6g478010, Medtr7g047020, Medtr6g004370, Medtr1g029140, Medtr5g008970, Medtr7g114430, Medtr2g066255, Medtr7g051510, Medtr8g042650, Medtr5g010000, Medtr0048s0140, Medtr7g032910, Medtr6g071420, Medtr4g097280, Medtr8g017190, Medtr4g031780,
Medtr4g087905, Medtr2g010320, Medtr7g114590, Medtr7g083890, Medtr5g065130, Medtr5g087660, Medtr0121s0100, Medtr2g036060, Medtr7g052220, Medtr0048s0220, Medtr7g028442, Medtr8g087600, Medtr4g021125, Medtr7g445370, Medtr2g090615, Medtr4g076640, Medtr7g024030, Medtr7g066950, Medtr4g130840, Medtr0378s0020, Medtr7g060270, Medtr1g070360, Medtr7g047560, Medtr1g105605, Medtr4g122530,
Medtr4g081850, Medtr3g074720, Medtr8g028325, Medtr1g029440, Medtr0608s0020, Medtr6g043890, Medtr5g072080, Medtr7g103680, Medtr8g014030, Medtr4g084100, Medtr4g045623, Medtr2g014340, Medtr4g104870, Medtr1964s0010, Medtr6g029240, Medtr5g097370, Medtr5g079860, Medtr8g063310, Medtr8g446490, Medtr2g056190, Medtr4g063310, Medtr2g032610, Medtr1g027410, Medtr4g108830, Medtr4g086510,
Medtr1g031110, Medtr3g100440, Medtr4g102290, Medtr7g078290, Medtr3g103440, Medtr4g091900, Medtr7g102805, Medtr2g040740, Medtr5g040970, Medtr1g057110, Medtr4g052540, Medtr4g094420, Medtr6g037520, Medtr6g053140, Medtr6g072310, Medtr2g079770, Medtr1g021730, Medtr5g013760, Medtr7g445270, Medtr4g082315, Medtr4g101010, Medtr1g080720, Medtr2g071640, Medtr1g115490, Medtr5g055420,
Medtr8g447360, Medtr3g060270, Medtr7g406990, Medtr6g027890, Medtr7g016710, Medtr2g100070, Medtr0012s0140, Medtr6g059715, Medtr5g065410, Medtr8g039400, Medtr3g031470, Medtr4g008420, Medtr4g129940, Medtr5g067700, Medtr4g068990, Medtr8g088980, Medtr3g084940, Medtr6g037680, Medtr2g011700, Medtr7g110490, Medtr4g050990, Medtr7g026993, Medtr4g030810, Medtr3g048580, Medtr2g072770,
Medtr3g051000, Medtr4g128770, Medtr1198s0010, Medtr7g009740, Medtr6g048110, Medtr1g010230, Medtr0134s0020, Medtr3g091420, Medtr4g095630, Medtr7g024140, Medtr1g485000, Medtr4g009635, Medtr6g066010, Medtr5g029305, Medtr7g045802, Medtr3g063980, Medtr1g107510, Medtr5g073870, Medtr7g072980, Medtr1g093070, Medtr1g110500, Medtr1g095450, Medtr7g056033, Medtr3g050903, Medtr4g026370,
Medtr4g115390, Medtr4g126170, Medtr2g087680, Medtr7g090810, Medtr6g009580, Medtr8g104855, Medtr7g104930, Medtr8g079410, Medtr7g083200, Medtr5g097270, Medtr1g084670, Medtr2g033640, Medtr4g057720, Medtr0008s0310, Medtr4g435288, Medtr2g078810, Medtr6g011280, Medtr2g010300, Medtr2g006210, Medtr3g082650, Medtr4g022670, Medtr2g008060, Medtr1g076100, Medtr3g093340, Medtr4g070250,
Medtr8g096070, Medtr2g076320, Medtr7g050450, Medtr1g069805, Medtr1g013840, Medtr1g055215, Medtr7g058660, Medtr4g083630, Medtr4g009195, Medtr2g077640, Medtr8g042940, Medtr2g070160, Medtr6g471260, Medtr8g044170, Medtr1g031105, Medtr8g057697, Medtr5g055820, Medtr6g068930, Medtr2g024350, Medtr6g012235, Medtr4g035250, Medtr2g043150, Medtr6g471550, Medtr3g047220, Medtr7g090140,
Medtr2g029860, Medtr3g435130, Medtr4g113900, Medtr8g106900, Medtr5g042750, Medtr2g059195, Medtr6g066280, Medtr5g034920, Medtr2g033243, Medtr1055s0010, Medtr5g077580, Medtr6g040290, Medtr4g033750, Medtr7g094660, Medtr8g099600, Medtr4g087590, Medtr7g095500, Medtr0019s0310, Medtr7g099540, Medtr0058s0100, Medtr4g127850, Medtr7g082480, Medtr5g074680, Medtr1g031720, Medtr8g064170,
Medtr6g092840, Medtr1g110840, Medtr0009s0190, Medtr6g033705, Medtr3g113782, Medtr4g050410, Medtr2g049540, Medtr7g089830, Medtr8g102300, Medtr4g125690, Medtr7g074730, Medtr8g098950, Medtr5g061560, Medtr4g010220, Medtr8g099800, Medtr1g077550, Medtr2g059630, Medtr6g091930, Medtr3g100330, Medtr4g131300, Medtr7g067030, Medtr5g087730, Medtr7g005880, Medtr8g104770, Medtr5g055035,
Medtr2g042610, Medtr8g092510, Medtr5g040040, Medtr2g037883, Medtr4g088005, Medtr6g022590, Medtr4g014590, Medtr4g094900, Medtr7g104905, Medtr6g027800, Medtr4g006760, Medtr7g075390, Medtr1g012950, Medtr3g061390, Medtr7g060680, Medtr7g069460, Medtr3g060750, Medtr5g019760, Medtr1g008230, Medtr5g087360, Medtr1g036460, Medtr1g097200, Medtr6g080600, Medtr2g438640, Medtr1g060410,
Medtr5g060880, Medtr5g075360, Medtr1g090250, Medtr1g066800, Medtr6g084200, Medtr8g088590, Medtr2g020190, Medtr4g051340, Medtr6g088675, Medtr6g015505, Medtr2g048805, Medtr8g010090, Medtr2g025977, Medtr8g027440, Medtr3g463910, Medtr4g131063, Medtr1g111530, Medtr7g038710, Medtr4g074000, Medtr4g027930, Medtr2g079160, Medtr3g041760, Medtr7g027990, Medtr5g049740, Medtr6g463200,
Medtr7g407000, Medtr1g009420, Medtr2g103400, Medtr1g070120, Medtr1g014550, Medtr1210s0010, Medtr0008s0230, Medtr4g081310, Medtr7g009830, Medtr6g039180, Medtr5g096470, Medtr2g060030, Medtr4g117990, Medtr4g093100, Medtr8g446690, Medtr4g119470, Medtr5g030640, Medtr7g022910, Medtr8g101650, Medtr5g065880, Medtr6g052375, Medtr6g013485, Medtr5g058870, Medtr3g074230, Medtr7g082220,
Medtr1g008460, Medtr8g021180, Medtr7g091040, Medtr4g086230, Medtr1g117040, Medtr2g101900, Medtr4g097540, Medtr1g115380, Medtr3g047410, Medtr8g010110, Medtr6g033595, Medtr3g093970, Medtr1g061550, Medtr6g065450, Medtr8g107030, Medtr7g016930, Medtr5g090680, Medtr5g087630, Medtr3g025360, Medtr8g074750, Medtr4g116620, Medtr5g084823, Medtr1g097140, Medtr0733s0010, Medtr1g102030,
Medtr1g038380, Medtr3g102620, Medtr0134s0080, Medtr2g426090, Medtr4g046040, Medtr7g057870, Medtr5g029090, Medtr1g021915, Medtr4g086470, Medtr5g047930, Medtr7g027065, Medtr1g033750, Medtr7g089770, Medtr3g451170, Medtr2g450180, Medtr8g432630, Medtr4g081530, Medtr4g115480, Medtr2g079460, Medtr2g049430, Medtr4g036695, Medtr3g088465, Medtr2g058470, Medtr6g055230, Medtr5g089000,
Medtr6g465470, Medtr8g098350, Medtr2g046710, Medtr4g011860, Medtr3g082355, Medtr1g022380, Medtr5g061060, Medtr3g088515, Medtr3g030330, Medtr2g034410, Medtr3g047950, Medtr0095s0180, Medtr4g128720, Medtr5g080880, Medtr1g069370, Medtr1g079520, Medtr1g067190, Medtr0014s0310, Medtr2g097830, Medtr2g104960, Medtr7g060230, Medtr6g082180, Medtr0603s0010, Medtr4g088570, Medtr7g035295,
Medtr8g010140, Medtr4g028130, Medtr3g011330, Medtr2g103680, Medtr6g086400, Medtr5g076990, Medtr4g074070, Medtr2g450380, Medtr5g083980, Medtr1g074240, Medtr5g058810, Medtr1g019270, Medtr1g034030, Medtr3g012500, Medtr2g099780, Medtr2g013120, Medtr1g110220, Medtr4g043945, Medtr8g023790, Medtr4g036970, Medtr0018s0300, Medtr4g478210, Medtr2g034900, Medtr3g055930, Medtr2g022680,
Medtr4g046703, Medtr4g120200, Medtr1934s0020, Medtr4g103340, Medtr3g113900, Medtr2g450660, Medtr4g017810, Medtr7g064810, Medtr5g037260, Medtr3g498795, Medtr2g030020, Medtr1g069145, Medtr8g075670, Medtr3g498755, Medtr3g064270, Medtr7g089840, Medtr4g094572, Medtr5g012030, Medtr1g115455, Medtr4g130970, Medtr1g054195, Medtr4g113890, Medtr3g088545, Medtr2g033580, Medtr5g078985,
Medtr4g087310, Medtr1g087260, Medtr3g091510, Medtr5g053460, Medtr4g114930, Medtr7g039810, Medtr6g052880, Medtr7g075210, Medtr1g015050, Medtr6g017295, Medtr7g087760, Medtr1g080960, Medtr8g099045, Medtr5g093660, Medtr8g067260, Medtr4g123010, Medtr8g081480, Medtr5g038970, Medtr3g116250, Medtr5g079060, Medtr3g106340, Medtr8g432460, Medtr5g042310, Medtr4g021340, Medtr2g016520,
Medtr2g088040, Medtr3g079620, Medtr8g027140, Medtr0365s0010, Medtr1g423960, Medtr5g068470, Medtr3g450610, Medtr5g092350, Medtr7g093217, Medtr8g089785, Medtr7g029440, Medtr6g069270, Medtr1g018760, Medtr4g121070, Medtr4g055705, Medtr8g093620, Medtr8g012080, Medtr7g089990, Medtr5g018670, Medtr3g097540, Medtr1g052535, Medtr7g115570, Medtr3g466550, Medtr7g109720, Medtr4g094918,
Medtr4g124980, Medtr8g461210, Medtr8g470000, Medtr0015s0020, Medtr2g006120, Medtr2g075820, Medtr2g084715, Medtr1g040210, Medtr4g108240, Medtr1g077850, Medtr0607s0040, Medtr4g119670, Medtr8g102467, Medtr1g115170, Medtr3g117730, Medtr2g041400, Medtr5g038410, Medtr6g013690, Medtr3g088820, Medtr7g050490, Medtr5g022570, Medtr7g093015, Medtr8g042200, Medtr5g094910, Medtr5g056140,
Medtr0048s0010, Medtr4g069070, Medtr2g023600, Medtr5g092010, Medtr3g021350, Medtr1g115510, Medtr6g010820, Medtr5g094570, Medtr1g054750, Medtr8g027265, Medtr5g095280, Medtr3g064540, Medtr4g104840, Medtr5g091840, Medtr1g038990, Medtr2g065860, Medtr7g018490, Medtr3g097260, Medtr7g050935, Medtr0189s0040, Medtr5g014150, Medtr1g063910, Medtr8g091700, Medtr7g110510, Medtr3g498845,
Medtr0271s0060, Medtr2g038605, Medtr8g083090, Medtr8g024380, Medtr5g037230, Medtr5g024050, Medtr1g112930, Medtr5g096597, Medtr4g096920, Medtr5g078710, Medtr7g007340, Medtr8g038570, Medtr8g081000, Medtr3g109640, Medtr6g079890, Medtr5g464420, Medtr7g028482, Medtr5g023480, Medtr0233s0060, Medtr5g042980, Medtr8g026690, Medtr4g104300, Medtr1g052955, Medtr4g029610, Medtr4g033790,
Medtr7g099680, Medtr8g011590, Medtr1g022060, Medtr5g067410, Medtr2g450210, Medtr8g103245, Medtr6g004130, Medtr3g021340, Medtr8g095090, Medtr1g046690, Medtr8g007380, Medtr3g047760, Medtr8g071270, Medtr8g046010, Medtr1307s0010, Medtr2g013740, Medtr7g013160, Medtr2g028350, Medtr1g059720, Medtr4g034090, Medtr5g077070, Medtr4g133720, Medtr3g077410, Medtr4g064897, Medtr4g006520,
Medtr2g022400, Medtr2g005990, Medtr3g058630, Medtr6g092700, Medtr4g115090, Medtr8g106745, Medtr8g023510, Medtr8g052530, Medtr2g069463, Medtr2g090190, Medtr8g019380, Medtr7g100120, Medtr3g109070, Medtr5g092340, Medtr2g011830, Medtr4g122780, Medtr5g020110, Medtr6g072020, Medtr3g067795, Medtr1g019370, Medtr8g026860, Medtr0693s0050, Medtr4g009055, Medtr4g115290, Medtr2g049160,
Medtr8g022300, Medtr5g085195, Medtr6g082500, Medtr0152s0030, Medtr8g078740, Medtr1g090690, Medtr5g036310, Medtr2g094420, Medtr5g022720, Medtr7g006380, Medtr2g009980, Medtr8g012620, Medtr6g092140, Medtr4g079510, Medtr7g072250, Medtr1g021250, Medtr7g015930, Medtr1g108720, Medtr3g099000, Medtr5g078070, Medtr1g081570, Medtr4g082817, Medtr5g092770, Medtr7g033155, Medtr3g084470,
Medtr4g113240, Medtr4g077800, Medtr4g122750, Medtr1g032390, Medtr6g071410, Medtr5g078100, Medtr4g109120, Medtr7g066140, Medtr6g024090, Medtr1g066720, Medtr3g080230, Medtr4g084440, Medtr8g095110, Medtr5g024670, Medtr3g065700, Medtr4g050430, Medtr3g054040, Medtr3g435050, Medtr2g030610, Medtr7g058860, Medtr1g079770, Medtr2g014740, Medtr6g087100, Medtr2g099360, Medtr5g095835,
Medtr7g063690, Medtr5g009660, Medtr6g092730, Medtr4g022800, Medtr3g435660, Medtr3g115930, Medtr6g007650, Medtr6g406210, Medtr5g025250, Medtr4g054850, Medtr1g108580, Medtr8g009470, Medtr2g048970, Medtr6g472300, Medtr6g048300, Medtr2g020480, Medtr7g091550, Medtr7g071975, Medtr1g108730, Medtr4g084680, Medtr4g080245, Medtr4g123880, Medtr6g066390, Medtr1g078380, Medtr4g090620,
Medtr8g007190, Medtr6g028000, Medtr3g466240, Medtr8g099220, Medtr7g080780, Medtr4g023210, Medtr8g046150, Medtr7g451400, Medtr8g080200, Medtr2g105360, Medtr1g082920, Medtr1g086570, Medtr3g097015, Medtr1g114000, Medtr5g069630, Medtr1g034430, Medtr4g012820, Medtr4g072370, Medtr3g077740, Medtr7g113910, Medtr3g117190, Medtr3g070810, Medtr4g018800, Medtr8g089610, Medtr8g012905,
Medtr3g110140, Medtr8g075150, Medtr4g036880, Medtr2g066205, Medtr8g028770, Medtr3g434960, Medtr4g043650, Medtr3g019040, Medtr2g013960, Medtr0065s0080, Medtr3g063220, Medtr4g129335, Medtr8g041610, Medtr3g049970, Medtr6g017170, Medtr7g080910, Medtr7g056280, Medtr2g044550, Medtr0879s0010, Medtr7g070530, Medtr4g007360, Medtr8g037275, Medtr1g080330, Medtr0034s0120, Medtr5g097970,
Medtr4g121877, Medtr1g028970, Medtr5g063440, Medtr3g448790, Medtr4g082140, Medtr1g075470, Medtr5g013390, Medtr8g063840, Medtr8g106960, Medtr8g036020, Medtr6g078860, Medtr5g004570, Medtr1g090773, Medtr7g068900, Medtr4g087965, Medtr4g020530, Medtr4g021890, Medtr4g050190, Medtr3g006090, Medtr6g044390, Medtr4g133100, Medtr1g036610, Medtr5g087580, Medtr3g071010, Medtr3g006160,
Medtr2g006110, Medtr5g030700, Medtr8g097040, Medtr4g075100, Medtr7g060760, Medtr0292s0040, Medtr3g047580, Medtr8g014410, Medtr8g102800, Medtr2g093310, Medtr7g056460, Medtr3g014530, Medtr2g063620, Medtr4g066050, Medtr8g465660, Medtr3g052770, Medtr5g062230, Medtr2g060350, Medtr4g082910, Medtr4g105700, Medtr7g086290, Medtr5g060360, Medtr5g022680, Medtr0912s0020, Medtr8g442290,
Medtr7g051650, Medtr3g022380, Medtr5g093890, Medtr2g105650, Medtr0008s0180, Medtr2g017760, Medtr2g103313, Medtr1g116160, Medtr4g130860, Medtr5g046240, Medtr7g014210, Medtr7g072680, Medtr7g080060, Medtr7g063420, Medtr3g112060, Medtr7g116200, Medtr0277s0020, Medtr4g094532, Medtr5g011940, Medtr8g028900, Medtr4g046123, Medtr4g033495, Medtr4g017300, Medtr4g077190, Medtr6g005260,
Medtr0197s0030, Medtr5g029480, Medtr8g066440, Medtr4g127510, Medtr4g122920, Medtr7g092680, Medtr7g096070, Medtr8g007485, Medtr3g112220, Medtr3g094800, Medtr2g078090, Medtr4g081370, Medtr8g095390, Medtr3g092050, Medtr5g011800, Medtr4g078810, Medtr4g008840, Medtr4g112810, Medtr5g009110, Medtr2g040230, Medtr4g061070, Medtr8g009560, Medtr1g058120, Medtr7g111960, Medtr8g079482
